Organism: Microterricola viridarii. Proteins placed by automatic annotation (unreviewed entries).

Other members. Genes: AWU67_11600 (A0A0X8E4I3), SAMN04489834_3280 (A0A1H1Z128)

Pathway: GDP-alpha-D-mannose biosynthesis (nucleotide-sugar biosynthesis) in Microterricola viridarii.
